Riboflavin/FAD biosynthesis in Amylibacter IMCC11727

Genome GCF_029854195.1 (Alphaproteobacteria); 7 of 12 orthologous groups present.

- ribA, GTP cyclohydrolase II (COG0807; EC 3.5.4.25): QBD29_RS02045 (WP_280099674.1, 358 aa), QBD29_RS12630 (WP_280098450.1, 362 aa)
  GTP + 4 H2O = 2,5-diamino-6-hydroxy-4-(5-phosphoribosylamino)-pyrimidine + formate + 2 phosphate + 3 H(+)
- RibD1, Diaminohydroxyphosphoribosylaminopyrimidine deaminase (COG0117; EC 3.5.4.26): QBD29_RS12605 (WP_280100964.1, 357 aa)
  2,5-diamino-6-hydroxy-4-(5-phosphoribosylamino)-pyrimidine + H2O + H(+) = 5-amino-6-(5-phospho-D-ribosylamino)uracil + NH4(+)
- RibD2, 5-amino-6-(5-phosphoribosylamino)uracil reductase (COG1985; EC 1.1.1.193): QBD29_RS12605 (WP_280100964.1, 357 aa)
  5-amino-6-(5-phospho-D-ribitylamino)uracil + NADP(+) = 5-amino-6-(5-phospho-D-ribosylamino)uracil + NADPH + H(+)
- RibB, 3,4-dihydroxy-2-butanone 4-phosphate synthase (COG0108; EC 4.1.99.12): QBD29_RS12630 (WP_280098450.1, 362 aa)
  D-ribulose 5-phosphate = (2S)-2-hydroxy-3-oxobutyl phosphate + formate + H(+)
- RibE, 6,7-dimethyl-8-ribityllumazine synthase (COG0054; EC 2.5.1.78): QBD29_RS08790 (WP_280097719.1, 141 aa), QBD29_RS12635 (WP_280098451.1, 184 aa)
  (2S)-2-hydroxy-3-oxobutyl phosphate + 5-amino-6-(D-ribitylamino)uracil = 6,7-dimethyl-8-(1-D-ribityl)lumazine + phosphate + 2 H2O + H(+)
- RibC, Riboflavin synthase (COG0307; EC 2.5.1.9): QBD29_RS12625 (WP_280100965.1, 200 aa)
  2 6,7-dimethyl-8-(1-D-ribityl)lumazine + H(+) = 5-amino-6-(D-ribitylamino)uracil + riboflavin
- RibF1, FAD synthase (COG0196; EC 2.7.7.2): QBD29_RS04335 (WP_280100089.1, 313 aa)
  FMN + ATP + H(+) = FAD + diphosphate
Not found in this genome: gch3 (COG2429), ArfB (COG1402), RibCA (COG1731), RifK (COG1339), RibL (COG0615)
